EMBL GEMs Agrococcus casei LMG 22410, a genome-scale metabolic model of Agrococcus casei LMG 22410: subsystems with one or two reactions
The model file names no subsystems; reactions are grouped by the subsystem or pathway that their identifiers have in BiGG, VMH, KEGG or MetaCyc, so a group may be only a fragment of its pathway.

Benzoate degradation
- CoA + 3-Oxoadipyl-CoA → Acetyl-CoA + Succinyl-CoA in the cytosol. 3-oxoadipyl-CoA thiolase (EC 2.3.1.174), encoded by CZ674_RS00715 [WP_086990133_1].

Urea cycle and metabolism of amino groups
- 4-Aminobutanal + H2O + NADP+ → 4-Aminobutanoate + 2 H+ + NADPH in the cytosol. 4-Aminobutyraldehyde:NAD+ oxidoreductase (EC 1.2.1.3), encoded by adh [WP_086993016_1].

Aminosugars metabolism
- N-Acetyl-D-glucosamine 6-phosphate ⇌ N-Acetyl-D-glucosamine 1-phosphate in the cytosol. Phosphoacetylglucosamine mutase (EC 5.4.2.3), encoded by glmM [WP_086991191_1].

Propanoate metabolism
- ATP + CoA + Propionate (n-C3:0) → AMP + Propanoyl-CoA + Diphosphate in the cytosol. Acetyl-CoA synthase (propionate) (EC 6.2.1.17), encoded by acs [WP_086992713_1].

Nucleotides
- DAMP + DATP ⇌ 2 DADP in the cytosol. Adenylate kinase (d form), encoded by WP_086991294.1.

IMP Biosynthesis
- 5-amino-1-(5-phospho-D-ribosyl)imidazole + CO2 ⇌ 5-amino-1-(5-phospho-D-ribosyl)imidazole-4-carboxylate + H+ in the cytosol. Phosphoribosylaminoimidazole carboxylase (EC 4.1.1.21), encoded by purE [WP_086991304_1] or (CZ674_RS02560 [WP_086990968_1] and WP_086991303.1) or (WP_086991303.1 and purE [WP_086991304_1]).

Stickland Reaction
- 2-Oxoglutarate + D-Alanine ⇌ D-Glutamate + Pyruvate in the cytosol. D-alanine transaminase (EC 2.6.1.21), no gene assigned.

Glycerolipid metabolism
- D-Glyceraldehyde + H+ + NADPH → Glycerol + NADP+ in the cytosol. Alcohol dehydrogenase  glycerol  NADP (EC 1.1.1.72), encoded by CZ674_RS12360 [WP_086992827_1].
- D-Glyceraldehyde + H2O + NAD+ → (R)-Glycerate + 2 H+ + NADH in the cytosol. D-Glyceraldehyde dehydrogenase (EC 1.2.1.3), encoded by CZ674_RS05175 [WP_086991468_1] or adh [WP_086993016_1].

Tryptophan metabolism
- H2O + NAD+ + Indole 3 acetaldehyde → 2 H+ + NADH + Indole 3 acetate in the cytosol. Aldehyde dehydrogenase (indole-3-acetaldehyde, NAD) (EC 1.2.1.3), encoded by CZ674_RS05175 [WP_086991468_1].
- 2-Oxoglutarate + L-Tryptophan ⇌ L-Glutamate + Indolepyruvate in the cytosol. Tryptophan transaminase (EC 2.6.1.27), encoded by WP_086992054.1 or WP_086992118.1 or CZ674_RS12960 [WP_086992939_1].

Purine metabolism
- Allantoin [extracellular space] + H+ [extracellular space] ⇌ Allantoin [cytosol] + H+ [cytosol]. Allantoin transport in via proton symport, encoded by CZ674_RS01140 [WP_086990409_1].
- ATP + IDP → ADP + ITP in the cytosol. Nucleoside diphosphate kinase  ATPIDP (EC 2.7.4.6), encoded by ndk [WP_086992245_1].

Methylglyoxal Metabolism
- Dihydroxyacetone phosphate → Methylglyoxal + Phosphate in the cytosol. Methylglyoxal synthase (EC 4.2.3.3), encoded by CZ674_RS09995 [WP_086992381_1] (can also be spontaneous).
- H+ + Methylglyoxal + NADPH → Acetol + NADP+ in the cytosol. Aldose reductase (methylglyoxal) (EC 1.1.1.-), encoded by CZ674_RS01240 [WP_086990461_1] or CZ674_RS01965 [WP_086990746_1] or CZ674_RS03280 [WP_086991106_1] or CZ674_RS12940 [WP_086992935_1].

Ubiquinone Biosynthesis
- 2-Demethylmenaquinone 8 + S-Adenosyl-L-methionine + H+ → S-Adenosyl-L-homocysteine + Menaquinol 8 in the cytosol. S-adenosylmethione:2-demthylmenaquinone methyltransferase (menaquinone 8), encoded by WP_086992442.1.

Starch metabolism
- 199 H2O + Amylose (n=300 repeat units, alpha-1,4-glc) → 100 D-Glucose + 100 Maltose in the extracellular space. Amylose hydrolysis by alpha-1,4-amylase, encoded by WP_086991780.1.

ATP-driven transport
- ATP [cytosol] + H2O [cytosol] + L-Arginine [extracellular space] → ADP [cytosol] + L-Arginine [cytosol] + H+ [cytosol] + Phosphate [cytosol]. L-arginine transport via ABC system (EC 3.6.3.21), encoded by CZ674_RS00450 [WP_086990001_1] and WP_086990252.1 and CZ674_RS12575 [WP_086992867_1].

Aromatic Compound degradation
- CoA + 4 H+ + O-Succinylbenzoyl-CoA ⇌ Succinyl-CoA + Benzoyl-CoA in the cytosol. Benzoylsuccinyl-CoA thiolase, no gene assigned.
- 4 H+ + Succinyl-CoA + Benzoate ⇌ Succinate + Benzoyl-CoA in the cytosol. Succinyl:benzoate CoA transferase, no gene assigned.

Aromatic Compounds Degradation, Toluene Pathway
- O2 + Catechol → 2-Hydroxymuconate semialdehyde in the cytosol. Catechol 2 3 dioxygenase (EC 1.13.11.2), encoded by hpaD [WP_086993078_1].
- H2O + 2-Hydroxymuconate semialdehyde → Formate + 2 H+ + 2-Oxopent-4-enoate in the cytosol. 2 hydroxymuconic semi aldehyde (EC 3.7.1.9), encoded by CZ674_RS13805 [WP_086993103_1].

Membrane bioenergetics
- 4 H+ [cytosol] + 0.5 O2 [cytosol] + Menaquinol 7 [cytosol] → H2O [cytosol] + 4 H+ [extracellular space] + Menaquinone 7 [cytosol]. Menauinol oxidase  72 protons, no gene assigned.
- H+ + NADH + Menaquinone 7 → NAD+ + Menaquinol 7 in the cytosol. NADH dehydrogenase  Menaquinone 7  no proton, encoded by CZ674_RS11145 [WP_086992597_1].

Other Amino Acid Metabolism
- D-Alanine + H2O + O2 → Hydrogen peroxide + Ammonium + Pyruvate in the cytosol. D amino acid oxidase (EC 1.4.3.3), encoded by CZ674_RS00625 [WP_086990095_1].

Folate biosynthesis
- Dihydroneopterin → Glycolaldehyde + 2 Amino 4 hydroxy 6 hydroxymethyl 7 8 dihydropteridine in the cytosol. Dihydroneopterin aldolase, no gene assigned.
- Chorismate + Ammonium → 4-amino-4-deoxychorismate + H2O in the cytosol. PABB (EC 2.6.1.85), encoded by CZ674_RS05550 [WP_086991533_1].

UTP/CTP de novo Synthesis
- (S)-Dihydroorotate + Menaquinone 6 ⇌ Orotate + Menaquinol 6 in the cytosol. DHORD3 (EC 1.3.3.1), encoded by CZ674_RS09010 [WP_086992192_1].

Riboflavin metabolism
- GTP + 3 H2O → Formate + 2 H+ + Diphosphate + 2 5 Diamino 6 hydroxy 4 5 phosphoribosylamino pyrimidine in the cytosol. GTP cyclohydrolase II, encoded by ribA [WP_086992657_1].
- H+ + H2O + 2 5 Diamino 6 hydroxy 4 5 phosphoribosylamino pyrimidine → 5-Amino-6-(5'-phosphoribosylamino)uracil + Ammonium in the cytosol. Diaminohydroxyphosphoribosylaminopyrimidine deaminase, encoded by WP_086992655.1.

Fatty Acid Metabolism
- Dodecanoate (n-C12:0) + 3 H+ + Malonyl-CoA + 2 NADPH → CO2 + CoA + H2O + 2 NADP+ + Tetradecanoate (n-C14:0) in the cytosol. Fatty acid synthase  n C140 (EC 2.3.1.85), encoded by CZ674_RS06845 [WP_086991767_1].
- 3 H+ + Malonyl-CoA + 2 NADPH + Octadecanoate (n-C18:0) → CO2 + CoA + H2O + 2 NADP+ + Arachidic acid in the cytosol. FAS200, no gene assigned.

Glycine, serine and threonine metabolism
- Glycine + H+ + Lipoylprotein → CO2 + S Aminomethyldihydrolipoylprotein in the cytosol. Glycine-cleavage complex (EC 1.4.4.2), encoded by gcvP [WP_086990607_1].

One carbon pool by folate
- 5,6,7,8-Tetrahydrofolate + S Aminomethyldihydrolipoylprotein → 5,10-Methylenetetrahydrofolate + Ammonium + Dihydrolipolprotein in the cytosol. Glycine cleavage complex (EC 2.1.2.10), encoded by gcvT [WP_086990611_1].

Galactose metabolism
- H2O + Tryptophanyl-beta-D-glucuronide → D-Glucuronate + H+ + L-Tryptophan in the cytosol. Beta-glucuronidase (tryptophanyl), no gene assigned.
- L-Tryptophan + UDP-D-glucuronate ⇌ UDP + Tryptophanyl-beta-D-glucuronide in the cytosol. Glucuronosyltransferase (tryptophanyl), no gene assigned.

Glyoxylate Metabolism
- 2 Glyoxylate + H+ → 2-Hydroxy-3-oxopropanoate + CO2 in the cytosol. Glyoxalate carboligase (EC 4.1.1.47), no gene assigned.
- ATP + (R)-Glycerate → 3-Phospho-D-glycerate + ADP + H+ in the cytosol. Glycerate kinase (EC 2.7.1.31), encoded by CZ674_RS11355 [WP_086992642_1].

Glyoxylate and dicarboxylate metabolism
- Glycolate + O2 → Glyoxylate + Hydrogen peroxide in the cytosol. Glycolate oxidase (EC 1.1.3.15), encoded by CZ674_RS10105 [WP_086992399_1].
- Glyoxylate + H2O + NAD+ → 2 H+ + NADH + Oxalate in the cytosol. Glyoxylate oxidase, encoded by adh [WP_086993016_1].

Nitrogen metabolism
- CO2 + 5,10-Methylenetetrahydrofolate + NADH + Ammonium → Glycine + NAD+ + 5,6,7,8-Tetrahydrofolate in the cytosol. GLYCL 2 (EC 2.1.2.10), encoded by gcvT [WP_086990611_1].
- 3 Menaquinol 8 [cytosol] + 2 H+ [periplasm] + Nitrite [periplasm] → 3 Menaquinone 8 [cytosol] + 2 H2O [periplasm] + Ammonium [periplasm]. Nitrite Reductase (Menaquinole-8, periplasm), no gene assigned.

Glycogen Metabolism
- 1124 H2O + Glycogen (n=1500 repeat units) (glc alpha 1,4/6 glc) → 750 D-Glucose + 375 Maltose in the extracellular space. Glycogen hydrolysis by samylases, encoded by WP_086991780.1.

Glutathione metabolism
- 2 Reduced glutathione + Hydrogen peroxide → Oxidized glutathione + 2 H2O in the cytosol. Glutathione peridoxase (EC 1.11.1.9), encoded by CZ674_RS02065 [WP_086990783_1].

Terpenoid backbone biosynthesis
- Hydroxymethylglutaryl CoA → Acetoacetate + Acetyl-CoA in the cytosol. Hydroxymethylglutaryl-CoA lyase (EC 4.1.3.4), encoded by CZ674_RS13025 [WP_086992952_1].

Central Metabolism
- Myo-Inositol + NAD+ → H+ + NADH + 2-Inosose in the cytosol. Inositol 2-dehydrogenase (EC 1.1.1.18), encoded by CZ674_RS02660 [WP_086991002_1].
- Acetoacetate + Succinyl-CoA → Acetoacetyl-CoA + Succinate in the cytosol. 3-oxoacid CoA-transferase (Succinyl-CoA: acetoacetate) (EC 2.8.3.5), encoded by CZ674_RS08475 [WP_086992084_1] and CZ674_RS08480 [WP_086992085_1].

Fatty acid elongation
- Acetyl-CoA + 20 H+ + 7 Malonyl-CoA + 14 NADPH → 7 CO2 + 8 CoA + 6 H2O + Hexadecanoate (n-C16:0) + 14 NADP+ in the cytosol. B-ketoacyl synthetase (palmitate, n-C16:0) (EC 2.3.1.85), encoded by WP_086990508.1 and CZ674_RS06855 [WP_086991769_1].

Channel-type facilitator
- Potassium [cytosol] + H+ [extracellular space] → H+ [cytosol] + Potassium [extracellular space]. Potassium transport out via proton antiport, encoded by mnhG [WP_086990613_1] or CZ674_RS01615 [WP_086990619_1] or CZ674_RS01620 [WP_086990621_1] or WP_086990715.1.

Starch and sucrose metabolism
- H2O + Maltose → 2 D-Glucose in the cytosol. Alpha glucosidase (EC 3.2.1.20), encoded by CZ674_RS04310 [WP_086991311_1].
- Maltose + Phosphate → D-Glucose + Beta D Glucose 1 phosphate in the cytosol. Maltose phosphorylase (EC 2.4.1.8), encoded by CZ674_RS03235 [WP_086991097_1].

Vitamins and Cofactor Biosynthesis
- 2-C-methyl-D-erythritol 2,4-cyclodiphosphate + H+ + Ferredoxin (reduced form 4:2) → 1-hydroxy-2-methyl-2-(E)-butenyl 4-diphosphate + H2O + Ferredoxin (oxidized form 4:2) in the cytosol. 2C-methyl-D-erythritol 2,4 cyclodiphosphate dehydratase, encoded by ispG [WP_086991842_1].
- D-4'-Phosphopantothenate + CTP + L-Cysteine → N-((R)-4-Phosphopantothenoyl)-L-cysteine + CDP + H+ + Phosphate in the cytosol. Phosphopantothenate-cysteine ligase (EC 6.3.2.5), encoded by coaBC [WP_086991629_1].

Inositol phosphate metabolism
- D-Glucose 6-phosphate → 1D-myo-Inositol 1-phosphate in the cytosol. Myo Inositol 1 phosphate synthase (EC 5.5.1.4), encoded by CZ674_RS07960 [WP_086991986_1].

1 2 Propanediol Catabolism
- CoA + NAD+ + Propanal ⇌ H+ + NADH + Propanoyl-CoA in the cytosol. Methylmalonate-semialdehyde dehydrogenase (propanol) (EC 1.2.1.87), no gene assigned.

Nicotinate and nicotinamide metabolism
- H+ + Nicotinate + 5-Phospho-alpha-D-ribose 1-diphosphate → Nicotinate D-ribonucleotide + Diphosphate in the cytosol. NAPRTase (EC 2.4.2.11), encoded by WP_086991819.1.

Other
- H+ + Ammonia ⇌ Ammonium in the cytosol. Ammomnium proton dissociation, spontaneous (no gene).

Biomass and maintenance functions
- ATP + H2O → ADP + H+ + Phosphate in the cytosol. Nucleoside-triphosphatase (ATP) (EC 3.6.4.9), encoded by ftsH [WP_086991282_1] or rsgA [WP_086991450_1] or dnaK [WP_086993062_1].
- ATP + H2O → ADP + H+ + Phosphate in the cytosol. ATP maintenance requirement (EC 3.6.1.15, 3.6.1.3, 3.6.1.5), spontaneous (no gene).

Photorespiration/Glyoxylate Degredation
- H+ + Oxalate → CO2 + Formate in the cytosol. Oxalate decarboxylase (EC 4.1.1.2), no gene assigned.

Gluconeogenesis
- H+ + Pyruvate + Lipoamide → CO2 + S-Acetyldihydrolipoamide in the cytosol. Pyruvate dehydrogenase (lipoamide) (EC 1.2.4.1), encoded by CZ674_RS08550 [WP_086992099_1] or (CZ674_RS00415 [WP_086989988_1] and pdhA [WP_086993091_1]).
- CoA + S-Acetyldihydrolipoamide ⇌ Acetyl-CoA + Dihydrolipoamide in the cytosol. Pyruvate dehydrogenase (dihydrolipoamide) reversible (EC 2.3.1.12), encoded by CZ674_RS00420 [WP_086990246_1].

Respiration
- ATP + Diphosphate → ADP + Inorganic triphosphate in the cytosol. Polyphosphate kinase, encoded by CZ674_RS00935 [WP_086990306_1] or CZ674_RS10345 [WP_086992440_1].
- ATP + Phosphate → ADP + Diphosphate in the cytosol. Polyphosphate kinase, encoded by CZ674_RS10345 [WP_086992440_1].

CoA Biosynthesis
- D-4'-Phosphopantothenate + ATP + L-Cysteine → N-((R)-4-Phosphopantothenoyl)-L-cysteine + AMP + H+ + Diphosphate in the cytosol. 4'-Phosphopantothenate:L-cysteine ligase (EC 6.3.2.5), encoded by coaBC [WP_086991629_1].

Cofactor Metabolism
- Isochorismate + Succinic semialdehyde → 2-Succinyl-6-hydroxy-2,4-cyclohexadiene-1-carboxylate + Pyruvate in the cytosol. SHCHCS, encoded by WP_086992460.1.

Oxidoreduction of electron transfer metabolites
- H+ + NADPH + Succinyl-CoA ⇌ CoA + NADP+ + Succinic semialdehyde in the cytosol. Succinyl-coA reductase (NADPH) (EC 1.2.1.76), encoded by CZ674_RS11515 [WP_086992672_1].

Energy Metabolism
- FADH2 + Ubiquinone → FAD + Ubiquinol in the cytosol. Succinate dehydrogenase cytochrome b, no gene assigned.

Lipopolysaccharide biosynthesis
- DTDP-L-rhamnose + NADP+ ⇌ DTDP-4-dehydro-6-deoxy-L-mannose + H+ + NADPH in the cytosol. DTDP-4-dehydrorhamnose reductase (EC 1.1.1.133), encoded by rfbD [WP_086992616_1].

Cofactor and Prosthetic Group Metabolism
- Hydrogen peroxide + Reduced thioredoxin → 2 H2O + Oxidized thioredoxin in the cytosol. Hydrogen peroxide reductase (thioredoxin) (EC 1.11.1.16), encoded by (trxA [WP_086989913_1] and bcp [WP_086990381_1]) or (bcp [WP_086990381_1] and CZ674_RS05400 [WP_086991508_1]) or (bcp [WP_086990381_1] and WP_086992456.1).

Aminosugar metabolism
- H2O + UDP-N-acetyl-D-glucosamine → N-Acetyl-D-mannosamine + H+ + UDP in the cytosol. UDP-N-acetyl-D-glucosamine 2-epimerase (Hydrolysis) (EC 5.1.3.7), encoded by WP_086991203.1.

Nucleotides and nucleic acids
- 2 H2O + O2 + Urate → Allantoin + CO2 + Hydrogen peroxide in the cytosol. Uricase (EC 1.7.3.3), no gene assigned.